Glycerol degradation via glycerol kinase pathway in Lentinula edodes

Class: Polyol metabolism. Proteins placed by automatic annotation (unreviewed entries).

Other members. Genes: LENED_007865 (A0A1Q3EFN2), LENED_009303 (A0A1Q3EJE4), LENED_009302 (A0A1Q3EJF2)
